Protein biosynthesis > ribosome biogenesis > small ribosomal subunit (SSU) > SSU proteome > component RPS11
Aquilegia oxysepala, MapMan bin assignment (PLAZA 5.0)

Identifier: 17.1.3.1.12
Parent bin: Protein biosynthesis > ribosome biogenesis > small ribosomal subunit (SSU) > SSU proteome

Genes assigned to this bin (4):
Aqoxy2G01784, Aqoxy3G03624, Aqoxy6G01524, Aqoxy7G03555
